Pyridoxal 5'-phosphate salvage in Rhodamnia argentea

Class: Cofactor metabolism. Proteins placed by automatic annotation (unreviewed entries).

Sub-pathway: pyridoxal 5'-phosphate from pyridoxamine 5'-phosphate
Step 1 of 1: NAD(P)H-hydrate epimerase (EC 5.1.99.6). Genes: LOC115739532 (A0A8B8P1U3)
  (6R)-NADPHX = (6S)-NADPHX [RHEA:32227]
  (6R)-NADHX = (6S)-NADHX [RHEA:32215]

Not placed at a step:
Other members. Genes: LOC115748553 (A0A8B8Q1H0)
